Plant polysaccharide degradation in Christensenella massiliensis Marseille P2438
Subsystem of AGORA2 Christensenella massiliensis Marseille P2438, a genome-scale metabolic model of Christensenella massiliensis Marseille P2438, version 2.01. It holds 4 reactions and 2 genes.

reaction | equation | compartment | EC | gene rule | PMID
a-galactosidase (stachyose) | Water + Stachyose <-> D-Galactose + Raffinose | cytosol | 3.2.1.22 | BN6468_RS10685 | -
Raffinose galactohydrolase | Water + Raffinose -> D-Galactose + Sucrose | cytosol | 3.2.1.22 | BN6468_RS10685 | -
raffinose hydrolyzing enzyme | Water + Raffinose -> D-Fructose + Melibiose | cytosol | 3.2.1.26 | BN6468_RS05700 | -
a-galactosidase (melibiose) | Water + Melibiose -> D-Galactose + D-glucose | cytosol | 3.2.1.22 | BN6468_RS10685 | -

Genes: BN6468_RS10685, BN6468_RS05700